Organism: Physcomitrium patens
Source: MapMan bin assignment (MapMan store resource 542)

Glutamine-dependent synthetase (4):
pp3c5_13310v3.1, pp3c24_13160v3.1, pp3c16_1480v3.1, pp3c20_17620v3.1

L-asparaginase (4):
pp3c14_14930v3.1, pp3c20_9560v3.1, pp3c23_6900v3.1, pp3c8_21770v3.1

Aminotransaminase (4):
pp3c21_12100v3.1, pp3c18_8240v3.1, pp3c1_24350v3.1, pp3c10_5790v3.1

Omega-amidase (2):
pp3c16_17560v3.1, pp3c5_22250v3.1

MapMan bin: Amino acid metabolism > aspartate group amino acid biosynthesis > asparagine
Identifier: 4.2.1
Parent bin: Amino acid metabolism > aspartate group amino acid biosynthesis
Child terms with annotated genes: Amino acid metabolism > aspartate group amino acid biosynthesis > asparagine > glutamine-dependent asparagine synthetase (4); Amino acid metabolism > aspartate group amino acid biosynthesis > asparagine > L-asparaginase (4); Amino acid metabolism > aspartate group amino acid biosynthesis > asparagine > asparagine aminotransaminase (4); Amino acid metabolism > aspartate group amino acid biosynthesis > asparagine > omega-amidase (2)
